A KEGG organism pathway
Organism: Maridesulfovibrio salexigens (Prokaryotes > Bacteria > Thermodesulfobacteriota > Maridesulfovibrio)
Genes are placed on KEGG's reference pathway by orthology. The organism may not use every step.

## Reactions
* 1-Acyl-sn-glycerol 3-phosphate => Phosphatidate. Phosphatidate + CoA <=> 1-Acyl-sn-glycerol 3-phosphate + Acyl-CoA (R02241, EC 2.3.1.51). Catalysed by 1-acyl-sn-glycerol-3-phosphate acyltransferase: Desal_0536, Desal_1267.
* Glycerol => sn-Glycerol 3-phosphate. ATP + Glycerol <=> ADP + sn-Glycerol 3-phosphate (R00847, EC 2.7.1.30). Catalysed by glycerol kinase: Desal_3151.
* Acyl phosphate + sn-Glycerol 3-phosphate => 1-Acyl-sn-glycerol 3-phosphate. Acyl phosphate + sn-Glycerol 3-phosphate <=> 1-Acyl-sn-glycerol 3-phosphate + Orthophosphate (R12241, EC 2.3.1.275). Catalysed by acyl phosphate:glycerol-3-phosphate acyltransferase: Desal_1455.
* Glycerone => Glycerone phosphate. Phosphoenolpyruvate + Glycerone <=> Pyruvate + Glycerone phosphate (R01012, EC 2.7.1.121). Catalysed by phosphoenolpyruvate---glycerone phosphotransferase subunit DhaK: Desal_2545; phosphoenolpyruvate---glycerone phosphotransferase subunit DhaL: Desal_2544.
* D-Glycerate => 2-Phospho-D-glycerate. D-Glycerate + ATP <=> 2-Phospho-D-glycerate + ADP (R08572, EC 2.7.1.165). Catalysed by glycerate 2-kinase: Desal_0037.
* Acyl-[acyl-carrier protein] => Acyl phosphate. Acyl-[acyl-carrier protein] + Orthophosphate <=> Acyl phosphate + Acyl-carrier protein (R12240, EC 2.3.1.274). Catalysed by phosphate acyltransferase: Desal_0662.

This pathway is Glycerolipid metabolism - Maridesulfovibrio salexigens.
KEGG pathway dsa00561
Class: Metabolism > Lipid metabolism
